Pantothenate/CoA biosynthesis in Lentisphaera profundi SAORIC-696

Genome GCF_028728065.1 (Other_Bacteria); 6 of 13 orthologous groups present.

- PanB, Ketopantoate hydroxymethyltransferase (COG0413; EC 2.1.2.11): PQO03_RS02585 (WP_274150912.1, 265 aa)
  (6R)-5,10-methylene-5,6,7,8-tetrahydrofolate + 3-methyl-2-oxobutanoate + H2O = 2-dehydropantoate + (6S)-5,6,7,8-tetrahydrofolate
- PanD, Aspartate 1-decarboxylase (COG0853; EC 4.1.1.11): PQO03_RS02360 (WP_274150868.1, 119 aa)
  L-aspartate + H(+) = beta-alanine + CO2
- PanC, Pantothenate synthetase (pantoate--beta-alanine ligase, AMP-forming) (COG0414; EC 6.3.2.1): PQO03_RS02590 (WP_274150913.1, 284 aa)
  (R)-pantoate + beta-alanine + ATP = (R)-pantothenate + AMP + diphosphate + H(+)
- CoaBC, Phosphopantothenoylcysteine synthetase (COG0452; EC 4.1.1.36;EC 6.3.2.5): PQO03_RS01550 (WP_274150717.1, 201 aa), PQO03_RS19825 (WP_274152834.1, 218 aa)
  N-[(R)-4-phosphopantothenoyl]-L-cysteine + H(+) = (R)-4'-phosphopantetheine + CO2; (R)-4'-phosphopantothenate + L-cysteine + CTP = N-[(R)-4-phosphopantothenoyl]-L-cysteine + CMP + diphosphate + H(+)
- CoaD, Phosphopantetheine adenylyltransferase (COG0669; EC 2.7.7.3): PQO03_RS10165 (WP_274150074.1, 169 aa)
  (R)-4'-phosphopantetheine + ATP + H(+) = 3'-dephospho-CoA + diphosphate
- CoaE, Dephospho-CoA kinase (COG0237; EC 2.7.1.24): PQO03_RS07095 (WP_274149076.1, 197 aa)
  3'-dephospho-CoA + ATP = ADP + CoA + H(+)
Not found in this genome: PanE (COG1893), GadA (COG0076), aPPS (COG1701), CoaA (COG1072), PanK (COG5146), PoK (COG1829), CAB4 (COG1019)
